RNA biosynthesis > transcriptional regulation > B3  transcription factor superfamily
Glycine max, MapMan bin assignment (MapMan store resource 533)

Identifier: 15.5.5
Parent bin: RNA biosynthesis > transcriptional regulation
Child terms with annotated genes: RNA biosynthesis > transcriptional regulation > B3  transcription factor superfamily > transcription factor (ARF) (57); RNA biosynthesis > transcriptional regulation > B3  transcription factor superfamily > transcription factor (REM) (23); RNA biosynthesis > transcriptional regulation > B3  transcription factor superfamily > transcription factor (RAV/NGATHA) (13); RNA biosynthesis > transcriptional regulation > B3  transcription factor superfamily > transcription factor (LAV-VAL) (8); RNA biosynthesis > transcriptional regulation > B3  transcription factor superfamily > transcription factor (LAV-ABI3) (6)

RNA biosynthesis > transcriptional regulation > B3  transcription factor superfamily > transcription factor (ARF) (57):
- ARF8A (auxin response factor 8a)
- ARF8B (auxin response factor 8b)
- glyma.03g070500
- glyma.13g140600
- glyma.13g328000
- glyma.14g166500
- glyma.u019800
- LOC100776512 (auxin response factor 23)
- LOC100777789 (auxin response factor 6)
- LOC100778135 (auxin response factor 18)
- LOC100780060 (auxin response factor 9)
- LOC100780892 (auxin response factor 2B)
- LOC100783513 (auxin response factor 4)
- LOC100784373 (auxin response factor 8)
- LOC100789906 (auxin response factor 3)
- LOC100790289 (auxin response factor 5)
- LOC100790644 (auxin response factor 19)
- LOC100790981 (auxin response factor 18)
- LOC100791442 (auxin response factor 18)
- LOC100791531 (auxin response factor 19)
- LOC100793224 (auxin response factor 1)
- LOC100795763 (auxin response factor 9)
- LOC100796447 (auxin response factor 6)
- LOC100796522 (auxin response factor 18)
- LOC100796970 (auxin response factor 3)
- LOC100797082 (auxin response factor 2B)
- LOC100798719 (auxin response factor 6)
- LOC100799088 (auxin response factor 9)
- LOC100802387 (auxin response factor 2)
- LOC100803053 (auxin response factor 18)
- LOC100803302 (auxin response factor 19)
- LOC100803498 (auxin response factor 2B)
- LOC100803911 (auxin response factor 9)
- LOC100804628 (auxin response factor 19)
- LOC100805456 (auxin response factor 19)
- LOC100805638 (auxin response factor 17)
- LOC100806203 (auxin response factor 6)
- LOC100808119 (auxin response factor 3)
- LOC100808472 (auxin response factor 18)
- LOC100809105 (auxin response factor 6)
- LOC100810458 (auxin response factor 3)
- LOC100810558 (auxin response factor 18)
- LOC100810798 (auxin response factor 6)
- LOC100812909 (auxin response factor 4)
- LOC100813003 (auxin response factor 5)
- LOC100814479 (auxin response factor 8)
- LOC100814686 (auxin response factor 18)
- LOC100815277 (auxin response factor 19)
- LOC100815450 (auxin response factor 1)
- LOC100815956 (auxin response factor 2B)
- LOC100816054 (auxin response factor 19)
- LOC100817780 (auxin response factor 19)
- LOC100818234 (auxin response factor 18)
- LOC100819023 (auxin response factor 1)
- LOC100819635 (uncharacterized LOC100819635)
- LOC100820503 (auxin response factor 18)
- LOC102662128 (auxin response factor 17)

RNA biosynthesis > transcriptional regulation > B3  transcription factor superfamily > transcription factor (REM) (23):
- E1LB (B3 domain-containing protein E1Lb)
- LOC100786265 (putative B3 domain-containing protein At5g58280)
- LOC100789352 (B3 domain-containing transcription factor VRN1)
- glyma.18g079800
- E1 (transcription factor E1)
- LOC102668051 (B3 domain-containing protein At2g33720)
- LOC100782165 (B3 domain-containing protein Os01g0234100)
- LOC100806715 (B3 domain-containing transcription factor VRN1)
- LOC100813285 (B3 domain-containing transcription factor VRN1)
- LOC100819237 (B3 domain-containing protein Os01g0234100)
- LOC100813851 (B3 domain-containing protein)
- LOC100814386 (B3 domain-containing protein Os01g0723500)
- LOC100815020 (B3 domain-containing transcription factor VRN1)
- LOC100777709 (B3 domain-containing protein REM16)
- LOC102668312 (B3 domain-containing protein At2g33720)
- glyma.04g037900
- glyma.u040000
- LOC121174747 (putative B3 domain-containing protein At4g03170)
- glyma.04g156400
- LOC100794327 (B3 domain-containing protein At5g42700)
- LOC100797091 (B3 domain-containing protein At5g42700)
- LOC102667627 (B3 domain-containing protein At3g25182)
- LOC102663812 (B3 domain-containing protein At2g33720)

RNA biosynthesis > transcriptional regulation > B3  transcription factor superfamily > transcription factor (RAV/NGATHA) (13):
RAV1, LOC100812161, RAV, LOC100795470, LOC102660503, LOC100781489, LOC100801107, LOC100778733, LOC100818164, LOC100781424, LOC100781153, LOC100802734, LOC100789009

RNA biosynthesis > transcriptional regulation > B3  transcription factor superfamily > transcription factor (LAV-VAL) (8):
- LOC100778833 (B3 domain-containing transcription repressor VAL2)
- LOC100782114 (B3 domain-containing protein Os07g0563300)
- LOC100782543 (B3 domain-containing transcription repressor VAL1)
- LOC100789085 (B3 domain-containing transcription repressor VAL2)
- LOC100789147 (B3 domain-containing transcription repressor VAL1)
- LOC100789848 (B3 domain-containing transcription repressor VAL1)
- LOC100799429 (B3 domain-containing transcription repressor VAL1)
- LOC100807252 (B3 domain-containing protein Os07g0563300)

RNA biosynthesis > transcriptional regulation > B3  transcription factor superfamily > transcription factor (LAV-ABI3) (6):
ABI3-1, ABI3-2, LOC100783961, LOC100813055, LOC102662409, LOC106797573
